Urea degradation in Chenopodium quinoa

Class: Nitrogen metabolism. Proteins placed by automatic annotation (unreviewed entries).

Sub-pathway: CO(2) and NH(3) from urea (urease route)
Step 1 of 1: urease (EC 3.5.1.5). Genes: AUR62005583 (A0A803L145), LOC110712609 (A0A803M6S4)
  urea + 2 H2O + H(+) = hydrogencarbonate + 2 NH4(+) [RHEA:20557]
